Organism: Mycobacterium stomatepiae. Proteins placed by automatic annotation (unreviewed entries).

Sub-pathway: pyridoxine 5'-phosphate from D-erythrose 4-phosphate
Step 3 of 5: phosphoserine transaminase (EC 2.6.1.52). Genes: serC (MSTO_48690, A0A7I7QE90)
  O-phospho-L-serine + 2-oxoglutarate = 3-phosphooxypyruvate + L-glutamate [RHEA:14329]
  4-(phosphooxy)-L-threonine + 2-oxoglutarate = (R)-3-hydroxy-2-oxo-4-phosphooxybutanoate + L-glutamate [RHEA:16573]

Pathway: pyridoxine 5'-phosphate biosynthesis (cofactor biosynthesis) in Mycobacterium stomatepiae.
